MapMan bin: Protein homeostasis > protein quality control > Hsp90 chaperone system > Hsp90-co-chaperone (SGT1)
Species: Actinidia chinensis
Database: MapMan bin assignment (PLAZA 5.0)
Identifier: 19.1.6.3
Parent bin: Protein homeostasis > protein quality control > Hsp90 chaperone system

Genes assigned to this bin (5):
- Actinidia27360
- Actinidia08592
- Actinidia03143
- Actinidia33725
- Actinidia31845
